A KEGG organism pathway
Organism: Mycoplasmopsis californica ST-6 (Prokaryotes > Bacteria > Mycoplasmatota > Mycoplasmopsis)
The steps and any description are KEGG's general ones. This genome's genes are matched to them by orthology.

## Genes
- eno (MCFN_01205): enolase [K01689; EC 4.2.1.11]
- rnr (MCFN_00920): ribonuclease R [K12573; EC 3.1.13.1]
- MCFN_01035: metallo-beta-lactamase family protein [K12574; EC 3.1.-.-]
- MCFN_02975: hydrolase [K12574; EC 3.1.-.-]
- dnaK (MCFN_02545): molecular chaperone DnaK [K04043]

This pathway is RNA degradation - Mycoplasmopsis californica ST-6.
KEGG pathway mcr03018
Class: Genetic Information Processing > Folding, sorting and degradation

The correct processing, quality control and turnover of cellular RNA molecules are critical to many aspects in the expression of genetic information. In eukaryotes, two major pathways of mRNA decay exist and both pathways are initiated by poly(A) shortening of the mRNA. In the 5' to 3' pathway, this is followed by decapping which then permits the 5' to 3' exonucleolytic degradation of transcripts. In the 3' to 5' pathway, the exosome, a large multisubunit complex, plays a key role. The exosome exists in archaeal cells, too. In bacteria, endoribonuclease E, a key enzyme involved in RNA decay and processing, organizes a protein complex called degradosome. RNase E or R interacts with the phosphate-dependent exoribonuclease polynucleotide phosphorylase, DEAD-box helicases, and additional factors in the RNA-degrading complex.
